Redox homeostasis > thiol-based redox regulation > thioredoxin activities > nucleoredoxin
Micromonas commoda, MapMan bin assignment (PLAZA 5.0)

Identifier: 10.4.3.8
Parent bin: Redox homeostasis > thiol-based redox regulation > thioredoxin activities

Genes assigned to this bin (1):
- MCO15G199
